# Pavir.5NG075900 targets (part 13 of 13)

Organism: Panicum virgatum
Source: PlantRegMap

Genes with the motif in their promoter, continued:
Pavir.2NG630100 Pavir.1NG048900 Pavir.5NG198500 Pavir.3KG094300 Pavir.2NG626300 Pavir.3KG519900 Pavir.1KG092000 Pavir.1NG219200 Pavir.2KG497500 Pavir.J534200 Pavir.5KG620900 Pavir.1NG552300 Pavir.3NG020400 Pavir.5KG336400 Pavir.5NG644900 Pavir.1KG014700 Pavir.9NG738700 Pavir.1NG502900 Pavir.3KG068200 Pavir.6KG060700 Pavir.3KG070000 Pavir.8NG354400 Pavir.4KG084300
